(S)-allantoin degradation in Heliocybe sulcata

Class: Nitrogen metabolism. Proteins placed by automatic annotation (unreviewed entries).

Sub-pathway: allantoate from (S)-allantoin
Step 1 of 1: allantoinase (EC 3.5.2.5). Genes: OE88DRAFT_1707137 (A0A5C3MPA9)
  (S)-allantoin + H2O = allantoate + H(+) [RHEA:17029]
